Organism: Fusarium langsethiae. Proteins placed by automatic annotation (unreviewed entries).

Member: 4-hydroxybenzoate polyprenyltransferase (EC 2.5.1.39). Genes: FLAG1_05110 (A0A0M9EY13)
  an all-trans-polyprenyl diphosphate + 4-hydroxybenzoate = a 4-hydroxy-3-(all-trans-polyprenyl)benzoate + diphosphate [RHEA:44504]

Pathway: terpenoid biosynthesis (secondary metabolite biosynthesis) in Fusarium langsethiae.
